glycolysis I (from glucose 6-phosphate)

Organism: Anacardium occidentale
Source: CashewCyc enzyme list, placed on PMN pathways by enzyme name (computationally predicted pathway/genome database)

Reactions in order:
1. an [HPr protein]-Nπ-phospho-L-histidine [in] + D-glucopyranose [out] => D-glucopyranose 6-phosphate [in] + an [HPr]-L-histidine [in] (EC 2.7.1.199; TRANS-RXN-157; location: inner membrane (sensu Gram-negative Bacteria))
   no enzyme is linked to this step in the database
2. α-D-glucose 6-phosphate <=> β-D-fructofuranose 6-phosphate (EC 5.3.1.9; PGLUCISOM-RXN)
   enzyme: glucose-6-phosphate isomerase, encoded by Anaoc.0009s0718, Anaoc.0012s0521, Anaoc.0009s0382
3. ATP + β-D-fructofuranose 6-phosphate => H+ + ADP + β-D-fructofuranose 1,6-bisphosphate (EC 2.7.1.11; 6PFRUCTPHOS-RXN)
   enzyme: 6-phosphofructokinase, encoded by Anaoc.0007s1711, Anaoc.0017s0610, Anaoc.0007s0615, Anaoc.0008s1360, Anaoc.1222s0003, Anaoc.0001s1396, Anaoc.0019s0524, Anaoc.0001s1289, Anaoc.0019s0245, Anaoc.0013s0409, Anaoc.0013s0702, Anaoc.0010s0377, Anaoc.0005s0438, Anaoc.0009s0346
4. β-D-fructofuranose 1,6-bisphosphate <=> glycerone phosphate + D-glyceraldehyde 3-phosphate (EC 4.1.2.13; F16ALDOLASE-RXN)
   enzyme: fructose-bisphosphate aldolase, encoded by Anaoc.0020s0364, Anaoc.0736s0004, Anaoc.0811s0002, Anaoc.0003s1624, Anaoc.0001s2700, Anaoc.0003s2054, Anaoc.0001s1062, Anaoc.0001s0714, Anaoc.0011s0027, Anaoc.0683s0003
5. glycerone phosphate <=> D-glyceraldehyde 3-phosphate (EC 5.3.1.1; TRIOSEPISOMERIZATION-RXN)
   enzyme: triose-phosphate isomerase, encoded by Anaoc.0010s0939, Anaoc.0814s0001, Anaoc.0003s1371, Anaoc.0011s0530, Anaoc.0011s0806, Anaoc.0011s0805, Anaoc.1426s0004, Anaoc.0016s1160, Anaoc.0005s1146
6. D-glyceraldehyde 3-phosphate + phosphate + NAD+ <=> H+ + 3-phospho-D-glyceroyl phosphate + NADH (EC 1.2.1.12; GAPOXNPHOSPHN-RXN)
   enzyme: glyceraldehyde-3-phosphate dehydrogenase, encoded by Anaoc.0014s0855, Anaoc.0010s0029, Anaoc.0014s0709, Anaoc.0014s0856, Anaoc.0012s0956, Anaoc.0003s0293, Anaoc.0002s0773, Anaoc.0006s0449, Anaoc.0006s0594, Anaoc.0018s0071, Anaoc.0004s1703, Anaoc.0674s0003
   follows step 4
7. 3-phospho-D-glyceroyl phosphate + ADP <=> 3-phospho-D-glycerate + ATP (EC 2.7.2.3; PHOSGLYPHOS-RXN)
   enzyme: phosphoglycerate kinase, encoded by Anaoc.0020s0300, Anaoc.0939s0008, Anaoc.0939s0009, Anaoc.0018s0083, Anaoc.0018s0084, Anaoc.0010s0039, Anaoc.0010s0038
8. 3-phospho-D-glycerate <=> 2-phospho-D-glycerate (EC 5.4.2.11; RXN-15513)
   enzyme: phosphoglycerate mutase, encoded by Anaoc.0014s0747, Anaoc.0009s0833, Anaoc.0012s0430, Anaoc.1484s0002, Anaoc.0003s1246, Anaoc.0006s0550, Anaoc.0901s0011, Anaoc.0005s1946
9. 2-phospho-D-glycerate <=> phosphoenolpyruvate + H2O (EC 4.2.1.11; 2PGADEHYDRAT-RXN)
   enzyme: enolase, encoded by Anaoc.0005s0996, Anaoc.0005s0995, Anaoc.0020s0347, Anaoc.1210s0002, Anaoc.1210s0003, Anaoc.0014s1206, Anaoc.1346s0002, Anaoc.0018s0357, Anaoc.0001s0701, Anaoc.0010s0825, Anaoc.0015s0687
10. H+ + phosphoenolpyruvate + ADP => pyruvate + ATP (EC 2.7.1.40; PEPDEPHOS-RXN)
   enzyme: pyruvate kinase, encoded by Anaoc.0010s0559, Anaoc.0845s0001, Anaoc.0020s0352, Anaoc.0020s0351, Anaoc.0008s0379, Anaoc.0008s0967, Anaoc.0684s0006, Anaoc.0003s2149, Anaoc.0002s0016, Anaoc.0001s0688, Anaoc.0006s0018, Anaoc.1068s0003, Anaoc.0018s0132, Anaoc.0018s0176, Anaoc.0011s0136, Anaoc.0004s0780, Anaoc.0010s0112, Anaoc.0004s0203, Anaoc.0010s0074, Anaoc.0010s0079, Anaoc.0016s0689, Anaoc.0074s0014, Anaoc.0010s0077, Anaoc.0005s0889, Anaoc.0005s1835

Alternative and reverse reactions (not steps of the forward route):
- reverse (gluconeogenic) reaction: β-D-fructofuranose 1,6-bisphosphate + H2O => β-D-fructofuranose 6-phosphate + phosphate (EC 3.1.3.11; F16BDEPHOS-RXN; location: periplasm (sensu Gram-negative Bacteria), cytosol)
   enzyme: fructose-1,6-bisphosphatase, encoded by Anaoc.0020s0095, Anaoc.0808s0006, Anaoc.0009s1094, Anaoc.1457s0001, Anaoc.0012s0227, Anaoc.0003s1749, Anaoc.0001s0083
- reverse (gluconeogenic) reaction: H2O + pyruvate + ATP <=> 2 H+ + phosphate + phosphoenolpyruvate + AMP (EC 2.7.9.2; PEPSYNTH-RXN)
   no enzyme is linked to this step in the database
- alternative to step 8: 3-phospho-D-glycerate <=> 2-phospho-D-glycerate (EC 5.4.2.12; 3PGAREARR-RXN)
   enzyme: 2,3-bisphosphoglycerate-independent phosphoglycerate mutase, encoded by Anaoc.0017s0566, Anaoc.1629s0004, Anaoc.0001s0158, Anaoc.0018s0812

Genes (110): Anaoc.0020s0095, Anaoc.0808s0006, Anaoc.0009s1094, Anaoc.1457s0001, Anaoc.0012s0227, Anaoc.0003s1749, Anaoc.0001s0083, Anaoc.0009s0718, Anaoc.0012s0521, Anaoc.0009s0382, Anaoc.0007s1711, Anaoc.0017s0610, Anaoc.0007s0615, Anaoc.0008s1360, Anaoc.1222s0003, Anaoc.0001s1396, Anaoc.0019s0524, Anaoc.0001s1289, Anaoc.0019s0245, Anaoc.0013s0409, Anaoc.0013s0702, Anaoc.0010s0377, Anaoc.0005s0438, Anaoc.0009s0346, Anaoc.0020s0364, Anaoc.0736s0004, Anaoc.0811s0002, Anaoc.0003s1624, Anaoc.0001s2700, Anaoc.0003s2054, Anaoc.0001s1062, Anaoc.0001s0714, Anaoc.0011s0027, Anaoc.0683s0003, Anaoc.0010s0939, Anaoc.0814s0001, Anaoc.0003s1371, Anaoc.0011s0530, Anaoc.0011s0806, Anaoc.0011s0805, Anaoc.1426s0004, Anaoc.0016s1160, Anaoc.0005s1146, Anaoc.0014s0855, Anaoc.0010s0029, Anaoc.0014s0709, Anaoc.0014s0856, Anaoc.0012s0956, Anaoc.0003s0293, Anaoc.0002s0773, Anaoc.0006s0449, Anaoc.0006s0594, Anaoc.0018s0071, Anaoc.0004s1703, Anaoc.0674s0003, Anaoc.0020s0300, Anaoc.0939s0008, Anaoc.0939s0009, Anaoc.0018s0083, Anaoc.0018s0084, Anaoc.0010s0039, Anaoc.0010s0038, Anaoc.0014s0747, Anaoc.0009s0833, Anaoc.0012s0430, Anaoc.1484s0002, Anaoc.0003s1246, Anaoc.0006s0550, Anaoc.0901s0011, Anaoc.0005s1946, Anaoc.0017s0566, Anaoc.1629s0004, Anaoc.0001s0158, Anaoc.0018s0812, Anaoc.0005s0996, Anaoc.0005s0995, Anaoc.0020s0347, Anaoc.1210s0002, Anaoc.1210s0003, Anaoc.0014s1206, Anaoc.1346s0002, Anaoc.0018s0357, Anaoc.0001s0701, Anaoc.0010s0825, Anaoc.0015s0687, Anaoc.0010s0559, Anaoc.0845s0001, Anaoc.0020s0352, Anaoc.0020s0351, Anaoc.0008s0379, Anaoc.0008s0967, Anaoc.0684s0006, Anaoc.0003s2149, Anaoc.0002s0016, Anaoc.0001s0688, Anaoc.0006s0018, Anaoc.1068s0003, Anaoc.0018s0132, Anaoc.0018s0176, Anaoc.0011s0136, Anaoc.0004s0780, Anaoc.0010s0112, Anaoc.0004s0203, Anaoc.0010s0074, Anaoc.0010s0079, Anaoc.0016s0689, Anaoc.0074s0014, Anaoc.0010s0077, Anaoc.0005s0889, Anaoc.0005s1835

Identifier: GLYCOLYSIS
Synonyms: Embden-Meyerhof pathway; Embden-Meyerhof-Parnas pathway; EMP pathway; glycolysis (plastidic)
Pathway class: Glycolysis
Linked pathways: pyruvate -> pyruvate decarboxylation to acetyl CoA -> Amino Acid Biosynthesis; 3-phospho-D-glycerate -> L-serine biosynthesis I; β-D-fructofuranose 6-phosphate -> D-allose degradation -> D-mannose degradation -> D-sorbitol degradation II
Evidence in the reference record: experimental

Summary (from the reference record of this pathway):
General Information: The glycolysis pathway represented here is also known as the 'Embden-Meyerhof-Parnas pathway'. First identified in yeast cells and mammalian tissue, it is now also seen as the 'central' metabolic pathway in plants, and can be found, if at least in part, in all organisms. Glycolysis has evolved as a catabolic anaerobic pathway that fulfills two essential functions: i) it oxidizes hexoses to generate ATP, reductants and pyruvate, and ii) it is an amphibolic pathway (pathway that involves both catabolism and anabolism) because it can reversibly produce hexoses from various low-molecular weight molecules. The ultimate purpose of the pathway is to convert carbon in its reduced form in storage carbohydrates (e.g. glycogen, starch and simpler carbohydrates such as sucrose, D-glucose and D-galactose). In plants, glycolysis is the predominant pathway fueling respiration (see TCA cycle II (plants and fungi)) because, unlike animal mitochondria, plant mitochondria rarely respire fatty acids. In plants, this pathway occurs in two different subcellular locations: the cytosol and plastids, which are the sites of sucrose degradation III (sucrose invertase) and starch degradation I, respectively. Whereas the plastidic glycolysis pathway (this pathway) is identical to the conventional microbial glycolysis, the cytosolic pathway (see glycolysis IV (plant cytosol)) is slightly modified. These pathways can interact with one another though the action of highly selective transporters present in the inner plastid envelope. In chloroplasts in the dark, as well as in plastids of non-photosynthetic tissues, the primary function of glycolysis I (from glucose 6-phosphate) is the degradation of starch to generate carbon skeletons, reductants and ATP for anabolic pathways such as that of fatty acid biosynthesis initiation I via pyruvate decarboxylation to acetyl CoA. In the cytosol, the same products are generated from the degradation of sucrose via glycolysis IV (plant cytosol). In developing oil seeds, phosphoenoylpyruvate derived from glycolysis IV (plant cytosol) is transported from the cytosol to plastids, where it is further converted to pyruvate then acetyl-CoA to fuel fatty acid and oil biosynthesis[PMID 17892448, 17557808]. The pathway starts with β-D-glucose 6-phosphate, which is made available from a variety of sources (in the plant plastids, it results from starch degradation I). The first committed step of glycolysis is the reversible conversion of β-D-glucose 6-phosphate into β-D-fructofuranose 6-phosphate by an hexose phosphate isomerase, which changes the pyranose configuration of glucose into the furanose configuration of fructose. The second step is catalyzed by a phosphofructokinase in the presence of ATP; this step is irreversible (in the cytosol of plants, see sucrose degradation III (sucrose invertase), an alternative enzyme uses diphosphate instead of ATP). The third step is catalyzed by an aldolase which cleaves fructose 1,6-bisphosphate into interconvertable (they are keto-enol tautomers) two three-carbon fragments: D-glyceraldehyde 3-phosphate and dihydroxyacetone phosphate. The interconversion of these tautomers is facilitated by a triose phosphate isomerase. The following reaction, which adds one phosphate residue to D-glyceraldehyde 3-phosphate to form 1,3-bisphospho-D-glycerate, is freely reversible and requires NAD+ and phosphate. The next step releases one molecule of ATP during the conversion of 1,3-bisphospho-D-glycerate into 3-phospho-D-glycerate by a Mg2+-dependent glyceraldehyde-3-phosphate kinase. The next step requires little energy change and leads to the reversible transfer of a phosphate group from the 3- to the 2-hydroxyl group of glycerate, leading to the formation of 2-phospho-D-glycerate. The removal of a molecule of water by an enolase in the presence of Mg2+ converts 2-phospho-D-glycerate into phosphoenolpyruvate (PEP). The final step of glycolysis involves the ketolization of PEP to pyruvate by a pyruvate kinase, leading to the release of a molecule of ATP. Note on the sucrose-starch relationship: Sucrose and starch biosyntheses are compartmentalized. Sucrose is synthesized in the cytosol, whereas starch is produced in the plastids. The two metabolic route intersect however at the level of 3-phospho-D-glycerate, which can be translocated across the chloroplast membrane via a 3PGA/Pi translocator.
